Organism: Enterococcus faecium DO. Proteins placed by automatic annotation (unreviewed entries).

Sub-pathway: CO(2) and NH(3) from carbamoyl phosphate
Step 1 of 1: carbamate kinase (EC 2.7.2.2). Genes: arcC (HMPREF0351_11692, Q3XZA2)
  hydrogencarbonate + NH4(+) + ATP = carbamoyl phosphate + ADP + H2O + H(+) [RHEA:10152]

Pathway: carbamoyl phosphate degradation (metabolic intermediate metabolism) in Enterococcus faecium DO.
